A KEGG organism pathway
Organism: Odoribacter splanchnicus (Prokaryotes > Bacteria > Bacteroidota > Odoribacter)
The steps and any description are KEGG's general ones. This genome's genes are matched to them by orthology.

[Reactions]
Propanoyl-CoA <=> Propenoyl-CoA. Electron-transferring flavoprotein + Propanoyl-CoA <=> Reduced electron-transferring flavoprotein + Propenoyl-CoA (R04432, EC 1.3.8.1). Catalysed by butyryl-CoA dehydrogenase: Odosp_2054, Odosp_3179.
beta-Alanine => Pantothenate. ATP + (R)-Pantoate + beta-Alanine <=> AMP + Diphosphate + Pantothenate (R02473, EC 6.3.2.1). Catalysed by pantoate--beta-alanine ligase: Odosp_2742.
L-Aspartate => beta-Alanine. L-Aspartate <=> beta-Alanine + CO2 (R00489, EC 4.1.1.11, 4.1.1.15). Catalysed by aspartate 1-decarboxylase: Odosp_2741; glutamate decarboxylase: Odosp_1307.

Name of this pathway: beta-Alanine metabolism - Odoribacter splanchnicus
KEGG pathway osp00410
Class: Metabolism > Metabolism of other amino acids
